Sphingolipid metabolism in Striga asiatica

Class: Lipid metabolism. Proteins placed by automatic annotation (unreviewed entries).

Member: serine C-palmitoyltransferase (EC 2.3.1.50). Genes: STAS_22491 (A0A5A7QL20), STAS_31753 (A0A5A7R9D7)
  L-serine + hexadecanoyl-CoA + H(+) = 3-oxosphinganine + CO2 + CoA [RHEA:14761]
Other members. Genes: STAS_10277 (A0A5A7PN91), STAS_28753 (A0A5A7R4V9)
